Cysteine and methionine metabolism - Microcaecilia unicolor
KEGG pathway muo00270
Organism: Microcaecilia unicolor (Eukaryotes > Animals > Amphibians > Gymnophiona)
Derived from the reference map by orthology, which does not show that the pathway is active here.
Class: Metabolism > Amino acid metabolism

Cysteine and methionine are sulfur-containing amino acids. Cysteine is synthesized from serine through different pathways in different organism groups. In bacteria and plants, cysteine is converted from serine (via acetylserine) by transfer of hydrogen sulfide. In animals, methionine-derived homocysteine is used as sulfur source and its condensation product with serine (cystathionine) is converted to cysteine. Cysteine is metabolized to pyruvate in multiple routes. Methionine is an essential amino acid, which animals cannot synthesize. In bacteria and plants, methionine is synthesized from aspartate. S-Adenosylmethionine (SAM), synthesized from methionine and ATP, is a methyl group donor in many important transfer reactions including DNA methylation for regulation of gene expression. SAM may also be used to regenerate methionine in the methionine salvage pathway.

[Methionine salvage pathway (module M00034, complete in this genome)]
1) L-Methionine => S-Adenosyl-L-methionine. Orthophosphate + Diphosphate + S-Adenosyl-L-methionine <=> ATP + L-Methionine + H2O (R00177, EC 2.5.1.6). Catalysed by S-adenosylmethionine synthetase: MAT2A (115469237), MAT1A (115470253), MAT2B (115477000).
2) S-Adenosyl-L-methionine => S-Adenosylmethioninamine. S-Adenosyl-L-methionine + H+ <=> S-Adenosylmethioninamine + CO2 (R00178, EC 4.1.1.50). Catalysed by S-adenosylmethionine decarboxylase: AMD1 (115467339).
3) S-Adenosylmethioninamine => 5'-Methylthioadenosine. S-Adenosylmethioninamine + Putrescine <=> 5'-Methylthioadenosine + Spermidine (R01920, EC 2.5.1.16). Catalysed by spermidine synthase: SRM (115456700).
4) 5'-Methylthioadenosine => 5-Methylthio-D-ribose. Reaction R01401. No gene is listed for this step.
5) 5-Methylthio-D-ribose => S-Methyl-5-thio-D-ribose 1-phosphate. Reaction R04143. No gene is listed for this step.
Alternative to steps 4-5: 5'-Methylthioadenosine => S-Methyl-5-thio-D-ribose 1-phosphate. 5'-Methylthioadenosine + Orthophosphate <=> Adenine + S-Methyl-5-thio-D-ribose 1-phosphate (R01402, EC 2.4.2.28). Catalysed by 5'-methylthioadenosine phosphorylase: MTAP (115462422); purine-nucleoside/S-methyl-5'-thioadenosine phosphorylase / adenosine deaminase: LACC1 (115467909).
6) S-Methyl-5-thio-D-ribose 1-phosphate <=> S-Methyl-5-thio-D-ribulose 1-phosphate (R04420, EC 5.3.1.23). Catalysed by methylthioribose-1-phosphate isomerase: MRI1 (115465979).
7) S-Methyl-5-thio-D-ribulose 1-phosphate => 2,3-Diketo-5-methylthiopentyl-1-phosphate. S-Methyl-5-thio-D-ribulose 1-phosphate <=> 2,3-Diketo-5-methylthiopentyl-1-phosphate + H2O (R07392, EC 4.2.1.109). Catalysed by methylthioribulose-1-phosphate dehydratase: APIP (115468793).
8) 2,3-Diketo-5-methylthiopentyl-1-phosphate => 2-Hydroxy-3-keto-5-methylthiopentenyl-1-phosphate. Reaction R07393. No gene is listed for this step.
9) 2-Hydroxy-3-keto-5-methylthiopentenyl-1-phosphate => 1,2-Dihydroxy-5-(methylthio)pent-1-en-3-one. Reaction R07394. No gene is listed for this step.
Alternative to steps 8-9: 2,3-Diketo-5-methylthiopentyl-1-phosphate => 1,2-Dihydroxy-5-(methylthio)pent-1-en-3-one. 2,3-Diketo-5-methylthiopentyl-1-phosphate + H2O <=> 1,2-Dihydroxy-5-(methylthio)pent-1-en-3-one + Orthophosphate (R07395, EC 3.1.3.77). Catalysed by enolase-phosphatase E1: ENOPH1 (115462100).
10) 1,2-Dihydroxy-5-(methylthio)pent-1-en-3-one => 4-Methylthio-2-oxobutanoic acid. 1,2-Dihydroxy-5-(methylthio)pent-1-en-3-one + Oxygen <=> 4-Methylthio-2-oxobutanoic acid + Formate (R07364, EC 1.13.11.54). Catalysed by 1,2-dihydroxy-3-keto-5-methylthiopentene dioxygenase: ADI1 (115464796), 115459133.
11) 4-Methylthio-2-oxobutanoic acid => L-Methionine. 4-Methylthio-2-oxobutanoic acid + L-Glutamate <=> L-Methionine + 2-Oxoglutarate (R07396, EC 2.6.1.5). Catalysed by tyrosine aminotransferase: TAT (115471010).

[Methionine degradation (module M00035, complete in this genome)]
1) L-Methionine => S-Adenosyl-L-methionine. Reaction R00177 (MAT2A, MAT1A, MAT2B), as in step 1 of module M00034.
2) S-Adenosyl-L-methionine => S-Adenosyl-L-homocysteine. S-Adenosyl-L-methionine + DNA cytosine <=> S-Adenosyl-L-homocysteine + 5-Methylcytosine in DNA (R04858, EC 2.1.1.37). Catalysed by DNA (cytosine-5)-methyltransferase 1: DNMT1 (115466071); DNA (cytosine-5)-methyltransferase 3: 115467000, DNMT3A (115467001).
3) S-Adenosyl-L-homocysteine => L-Homocysteine. S-Adenosyl-L-homocysteine + H2O <=> Adenosine + L-Homocysteine (R00192, EC 3.13.2.1). Catalysed by adenosylhomocysteinase: AHCYL1 (115481844), AHCY (115476103), AHCYL2 (115479097).
4) L-Serine + L-Homocysteine => L-Cystathionine. L-Serine + L-Homocysteine <=> L-Cystathionine + H2O (R01290, EC 4.2.1.22). Catalysed by cystathionine beta-synthase: CBS (115470541).

[Further reactions]
L-Cystathionine => L-Homocysteine. L-Cystathionine + H2O <=> L-Homocysteine + Ammonia + Pyruvate (R01286, EC 4.4.1.13). Catalysed by kynurenine---oxoglutarate transaminase / cysteine-S-conjugate beta-lyase / glutamine---phenylpyruvate transaminase: KYAT3 (115472064), 115473161.
L-Homocysteine => L-Methionine. 5-Methyltetrahydrofolate + L-Homocysteine <=> Tetrahydrofolate + L-Methionine (R00946, EC 2.1.1.13). Catalysed by 5-methyltetrahydrofolate--homocysteine methyltransferase: MTR (115465787).
L-Cystathionine <=> L-Cysteine. L-Cystathionine + H2O <=> L-Cysteine + Ammonia + 2-Oxobutanoate (R01001, EC 4.4.1.1). Catalysed by cystathionine gamma-lyase: CTH (115472000).
4-Methylthio-2-oxobutanoic acid => L-Methionine. L-Methionine + H2O + Oxygen <=> 4-Methylthio-2-oxobutanoic acid + Ammonia + Hydrogen peroxide (R00648, EC 1.4.3.2). Catalysed by L-amino-acid oxidase: IL4I1 (115465000).
S-Adenosyl-L-methionine => S-Adenosyl-L-homocysteine. S-Adenosyl-L-methionine + Glycine <=> S-Adenosyl-L-homocysteine + Sarcosine (R00367, EC 2.1.1.20). Catalysed by glycine N-methyltransferase: GNMT (115465289).
S-Adenosylmethioninamine => 5'-Methylthioadenosine. S-Adenosylmethioninamine + Spermidine <=> 5'-Methylthioadenosine + Spermine (R02869, EC 2.5.1.22). Catalysed by spermine synthase: SMS (115469520).
1,2-Dihydroxy-5-(methylthio)pent-1-en-3-one => 3-(Methylthio)propanoate. 1,2-Dihydroxy-5-(methylthio)pent-1-en-3-one + Oxygen <=> 3-(Methylthio)propanoate + Formate + CO (R07363, EC 1.13.11.53). Catalysed by 1,2-dihydroxy-3-keto-5-methylthiopentene dioxygenase: ADI1, 115459133.
L-Homocysteine => L-Methionine. Betaine + L-Homocysteine <=> N,N-Dimethylglycine + L-Methionine (R02821, EC 2.1.1.5). Catalysed by betaine-homocysteine S-methyltransferase: 115463048.
L-Homocysteine => L-Methionine. S-Methyl-L-methionine + L-Homocysteine <=> 2 L-Methionine (R11063, EC 2.1.1.10). Catalysed by homocysteine S-methyltransferase: 115469055.
2-Oxobutanoate <=> (S)-2-Aminobutanoate. (S)-2-Aminobutanoate + 2-Oxoglutarate <=> 2-Oxobutanoate + L-Glutamate (R10991, EC 2.6.1.42). Catalysed by branched-chain amino acid aminotransferase: BCAT1 (115477187), BCAT2 (115466537).
(S)-2-Aminobutanoate => gamma-L-Glutamyl-L-2-aminobutyrate. ATP + L-Glutamate + (S)-2-Aminobutanoate <=> ADP + Orthophosphate + gamma-L-Glutamyl-L-2-aminobutyrate (R10993, EC 6.3.2.2). Catalysed by glutamate---cysteine ligase catalytic subunit: GCLC (115467201); glutamate---cysteine ligase regulatory subunit: GCLM (115472117).
gamma-L-Glutamyl-L-2-aminobutyrate => Ophthalmate. ATP + gamma-L-Glutamyl-L-2-aminobutyrate + Glycine <=> ADP + Orthophosphate + Ophthalmate (R10994, EC 6.3.2.3). Catalysed by glutathione synthase: GSS (115475578).
2-Oxobutanoate <=> (S)-2-Aminobutanoate. L-Alanine + 2-Oxobutanoate <=> Pyruvate + (S)-2-Aminobutanoate (R10992, EC 2.6.1.44). Catalysed by alanine-glyoxylate transaminase / (R)-3-amino-2-methylpropionate-pyruvate transaminase: AGXT2 (115462930).
L-Cysteine <=> Pyruvate. L-Cysteine + H2O <=> Hydrogen sulfide + Pyruvate + Ammonia (R00782, EC 4.4.1.1, 4.4.1.13). Catalysed by kynurenine---oxoglutarate transaminase / cysteine-S-conjugate beta-lyase / glutamine---phenylpyruvate transaminase: KYAT3, 115473161; cystathionine gamma-lyase: CTH.
L-Cysteine => 3-Sulfino-L-alanine. L-Cysteine + Oxygen <=> 3-Sulfino-L-alanine (R00893, EC 1.13.11.20). Catalysed by cysteine dioxygenase: 115462785, CDO1 (115463206).
3-Sulfino-L-alanine => 3-Sulfinylpyruvate. 3-Sulfino-L-alanine + 2-Oxoglutarate <=> 3-Sulfinylpyruvate + L-Glutamate (R02619, EC 2.6.1.1). Catalysed by aspartate aminotransferase, cytoplasmic: GOT1L1 (115468110), GOT1 (115470044); aspartate aminotransferase, mitochondrial: GOT2 (115470422).
Mercaptopyruvate => 3-Mercaptolactate. 3-Mercaptolactate + NAD+ <=> Mercaptopyruvate + NADH + H+ (R03104, EC 1.1.1.27). Catalysed by L-lactate dehydrogenase: 115467947, 115468929, 115477349.
Mercaptopyruvate => Pyruvate. Mercaptopyruvate + Thioredoxin <=> Hydrogen sulfide + Pyruvate + Thioredoxin disulfide (R03105, EC 2.8.1.2). Catalysed by thiosulfate/3-mercaptopyruvate sulfurtransferase: TST (115474603), 115474616.
L-Cysteine <=> Mercaptopyruvate. L-Cysteine + 2-Oxoglutarate <=> Mercaptopyruvate + Glutamate (R00896, EC 2.6.1.1). Catalysed by aspartate aminotransferase, cytoplasmic: GOT1L1, GOT1; aspartate aminotransferase, mitochondrial: GOT2.
L-Cysteate <=> 3-Sulfopyruvate. L-Cysteate + 2-Oxoglutarate <=> 3-Sulfopyruvate + L-Glutamate (R02433, EC 2.6.1.1). Catalysed by aspartate aminotransferase, cytoplasmic: GOT1L1, GOT1; aspartate aminotransferase, mitochondrial: GOT2.
L-Cystine => Thiocysteine. L-Cystine + H2O <=> Pyruvate + Ammonia + Thiocysteine (R02408, EC 4.4.1.1, 4.4.1.13). Catalysed by kynurenine---oxoglutarate transaminase / cysteine-S-conjugate beta-lyase / glutamine---phenylpyruvate transaminase: KYAT3, 115473161; cystathionine gamma-lyase: CTH.
L-Serine => Dehydroalanine. L-Serine <=> Dehydroalanine + H2O (R00590, EC 4.3.1.17). Catalysed by L-serine/L-threonine ammonia-lyase: 115480443.
O-Phospho-L-serine <=> 3-Phosphonooxypyruvate. O-Phospho-L-serine + 2-Oxoglutarate <=> 3-Phosphonooxypyruvate + L-Glutamate (R04173, EC 2.6.1.52). Catalysed by phosphoserine aminotransferase: PSAT1 (115478821).
3-Phosphonooxypyruvate <=> 3-Phospho-D-glycerate. 3-Phospho-D-glycerate + NAD+ <=> 3-Phosphonooxypyruvate + NADH + H+ (R01513, EC 1.1.1.95). Catalysed by D-3-phosphoglycerate dehydrogenase / 2-oxoglutarate reductase: 115474244, 115474404.
(2R)-3-Sulfolactate <=> 3-Sulfopyruvate. (2R)-3-Sulfolactate + NAD+ <=> 3-Sulfopyruvate + NADH + H+ (R07136, EC 1.1.1.37). Catalysed by malate dehydrogenase: MDH1 (115465585); malate dehydrogenase: MDH2 (115456679).

[Compounds on the reference map, across all species]
S-Adenosyl-L-methionine; S-Adenosyl-L-homocysteine; Pyruvate; L-Alanine; L-Aspartate; Glutathione; Sulfate; L-Serine; L-Methionine; Sulfite; L-Cysteine; 2-Oxobutanoate; L-Homocysteine; 5'-Methylthioadenosine; 3-Phospho-D-glycerate; L-Homoserine; Hydrogen sulfide; Methanethiol; L-Aspartate 4-semialdehyde; L-Cystine; L-Cysteate; 3-Sulfino-L-alanine; D-Cysteine; Mercaptopyruvate; O-Acetyl-L-serine; O-Phospho-L-serine; O-Acetyl-L-homoserine; O-Phospho-L-homoserine; O-Succinyl-L-homoserine; S-Adenosylmethioninamine; 4-Methylthio-2-oxobutanoic acid; 1-Aminocyclopropane-1-carboxylate; L-Homocystine; Thiocysteine; Dehydroalanine; L-Cystathionine; (S)-2-Aminobutanoate; L-Methionine S-oxide; 4-Phospho-L-aspartate; 5-Methylthio-D-ribose; N-Formylmethionine; 3-Phosphonooxypyruvate; S-Inosyl-L-homocysteine; S-Ribosyl-L-homocysteine; S-Methyl-5-thio-D-ribose 1-phosphate; S-Methyl-5-thio-D-ribulose 1-phosphate; Nicotianamine; Aminoacyl-L-methionine; S-Glutathionyl-L-cysteine; 3-Sulfinylpyruvate; 3-Sulfopyruvate; 3-Mercaptolactate; S-Sulfo-L-cysteine; Ethylene; 3-(Methylthio)propanoate; Sulfur dioxide; 1-Deoxy-D-xylulose 5-phosphate; HSO3-; (S)-3-Sulfolactate; (2R)-3-Sulfolactate; 1,2-Dihydroxy-5-(methylthio)pent-1-en-3-one; 2,3-Diketo-5-methylthiopentyl-1-phosphate; 2-Hydroxy-3-keto-5-methylthiopentenyl-1-phosphate; N-Acyl-L-homoserine lactone; 5'-S-Methyl-5'-thioinosine; gamma-L-Glutamyl-L-2-aminobutyrate; Ophthalmate; S-Methyl-1-thio-D-xylulose 5-phosphate

[Modules complete in this genome]
Methionine degradation (M00035)
Methionine salvage pathway (M00034)
Cysteine biosynthesis, homocysteine + serine => cysteine (M00338)

[Related pathways]
Glycolysis / Gluconeogenesis; Alanine, aspartate and glutamate metabolism; Glycine, serine and threonine metabolism; Valine, leucine and isoleucine biosynthesis; Taurine and hypotaurine metabolism; Glutathione metabolism; Pyruvate metabolism; Propanoate metabolism; Pantothenate and CoA biosynthesis; Terpenoid backbone biosynthesis; Sulfur metabolism
